LPS lipid A biosynthesis in Alistipes communis

Class: Bacterial outer membrane biogenesis. Proteins placed by automatic annotation (unreviewed entries).

Member: UDP-3-O-(3-hydroxymyristoyl)glucosamine N-acyltransferase (EC 2.3.1.191). Genes: lpxD (A5CBH24_17020, A0A4Y1WVT0)
  a UDP-3-O-[(3R)-3-hydroxyacyl]-alpha-D-glucosamine + a (3R)-hydroxyacyl-[ACP] = a UDP-2-N,3-O-bis[(3R)-3-hydroxyacyl]-alpha-D-glucosamine + holo-[ACP] + H(+) [RHEA:53836]
